# hypomyelinating leukodystrophy 24

Organism: Mus musculus
Source: Rat Genome Database disease ontology annotations
Evidence codes: ISO sequence orthology

A hypomyelinating leukodystrophy characterized by global developmental delay and neurologic deterioration that has material basis in heterozygous mutation in the ATP11A gene on chromosome 13q34.

Genes annotated directly (1):
- Atp11a (ATPase, class VI, type 11A): ISO from OMIM; ISO from ClinVar PMID:25741868

Identifier: DOID:0070406
Synonyms: HLD24
Parent terms: is a autosomal dominant disease; is a hypomyelinating leukodystrophy
